MapMan bin: Redox homeostasis > glutathione-based redox regulation > glutathione S-transferase activities > class lambda glutathione S-transferase
Species: Selaginella moellendorffii
Database: MapMan bin assignment (PLAZA 5.0)
Identifier: 10.3.3.5
Parent bin: Redox homeostasis > glutathione-based redox regulation > glutathione S-transferase activities

Genes assigned to this bin (1):
- SMO118G0310
